Protoporphyrin-IX biosynthesis in Tumebacillus flagellatus

Class: Porphyrin-containing compound metabolism. Proteins placed by automatic annotation (unreviewed entries).

Sub-pathway: 5-aminolevulinate from L-glutamyl-tRNA(Glu)
Step 1 of 2: glutamyl-tRNA reductase (EC 1.2.1.70). Genes: hemA (EL26_22155, A0A074M5B3)
  (S)-4-amino-5-oxopentanoate + tRNA(Glu) + NADP(+) = L-glutamyl-tRNA(Glu) + NADPH + H(+) [RHEA:12344]
Step 2 of 2: glutamate-1-semialdehyde 2,1-aminomutase (EC 5.4.3.8). Genes: hemL (EL26_22185, A0A074LMV9), hemL (EL26_01340, A0A074LXS2)
  (S)-4-amino-5-oxopentanoate = 5-aminolevulinate [RHEA:14265]

Sub-pathway: coproporphyrinogen-III from 5-aminolevulinate
Step 1 of 4: porphobilinogen synthase (EC 4.2.1.24). Genes: EL26_22180 (A0A074M5B7)
  2 5-aminolevulinate = porphobilinogen + 2 H2O + H(+) [RHEA:24064]
Step 4 of 4: uroporphyrinogen decarboxylase (EC 4.1.1.37). Genes: hemE (EL26_00810, A0A074LSN1)
  uroporphyrinogen III + 4 H(+) = coproporphyrinogen III + 4 CO2 [RHEA:19865]
